Lycopene biosynthesis in Gossypium raimondii

Class: Carotenoid biosynthesis. Proteins placed by automatic annotation (unreviewed entries).

Member: 15-cis-phytoene desaturase (EC 1.3.5.5). Genes: B456_011G149900 (A0A0D2UTI5)
  2 a plastoquinone + 15-cis-phytoene = 9,9',15-tri-cis-zeta-carotene + 2 a plastoquinol [RHEA:30287]
Member: 9,9'-di-cis-zeta-carotene desaturase (EC 1.3.5.6). Genes: B456_007G284900 (A0A0D2PG59), B456_013G201600 (A0A0D2VHZ9)
  9,9'-di-cis-zeta-carotene + 2 a quinone = 7,7',9,9'-tetra-cis-lycopene + 2 a quinol [RHEA:30955]
Member: prolycopene isomerase (EC 5.2.1.13). Genes: B456_002G153800 (A0A0D2MBE8)
  7,7',9,9'-tetra-cis-lycopene = all-trans-lycopene [RHEA:30971]
